# Basal transcription factors - Eumetopias jubatus (Steller sea lion)
KEGG pathway eju03022
Organism: Eumetopias jubatus (Steller sea lion) (Eukaryotes > Animals > Mammals > Carnivora)
Projected from a reference pathway through KEGG orthologs, so not all of it need apply to this organism.
Class: Genetic Information Processing > Transcription

[Genes]
CDK7 (114198244): cyclin-dependent kinase 7 isoform X1 [K02202; EC 2.7.11.22, 2.7.11.23]
TBPL2 (114207479): transcription initiation factor TFIID TATA-box-binding protein [K03120]
TBP (114209245): transcription initiation factor TFIID TATA-box-binding protein [K03120]
TBPL1 (114225622): transcription initiation factor TFIID TATA-box-binding protein [K03120]
GTF2I (114214296): transcription initiation factor TFII-I [K03121]
GTF2A1 (114204596): transcription initiation factor TFIIA large subunit [K03122]
GTF2A1L (114209798): transcription initiation factor TFIIA large subunit [K03122]
GTF2A2 (114206401): transcription initiation factor TFIIA small subunit [K03123]
GTF2B (114208453): transcription initiation factor TFIIB [K03124]
TAF1 (114202319): transcription initiation factor TFIID subunit 1 isoform X1 [K03125; EC 2.3.1.48, 2.7.11.1]
TAF12 (114217171): transcription initiation factor TFIID subunit 12 [K03126]
TAF13 (114207941): transcription initiation factor TFIID subunit 13 [K03127]
TAF2 (114199086): transcription initiation factor TFIID subunit 2 [K03128]
TAF4 (114199311): transcription initiation factor TFIID subunit 4 [K03129]
TAF4B (114205105): transcription initiation factor TFIID subunit 4 [K03129]
TAF5 (114205372): transcription initiation factor TFIID subunit 5 [K03130]
TAF5L (114210323): transcription initiation factor TFIID subunit 5 [K03130]
TAF6 (114214314): transcription initiation factor TFIID subunit 6 [K03131]
TAF6L (114220427): transcription initiation factor TFIID subunit 6 [K03131]
TAF7L (114202540): transcription initiation factor TFIID subunit 7 [K03132]
TAF7 (114203684): transcription initiation factor TFIID subunit 7 [K03132]
TAF10 (114219331): transcription initiation factor TFIID subunit 10 [K03134]
TAF11 (114222271): transcription initiation factor TFIID subunit 11 [K03135]
GTF2E1 (114214840): transcription initiation factor TFIIE subunit alpha [K03136]
GTF2E2 (114196795): transcription initiation factor TFIIE subunit beta [K03137]
GTF2F1 (114226277): transcription initiation factor TFIIF subunit alpha [K03138]
GTF2F2 (114209230): transcription initiation factor TFIIF subunit beta [K03139; EC 5.6.2.-]
GTF2H1 (114219979): transcription initiation factor TFIIH subunit 1 [K03141]
GTF2H2 (114198233): transcription initiation factor TFIIH subunit 2 [K03142]
GTF2H3 (114200382): transcription initiation factor TFIIH subunit 3 [K03143]
GTF2H4 (114199255): transcription initiation factor TFIIH subunit 4 [K03144]
CCNH (114217623): cyclin-H isoform X1 [K06634]
MNAT1 (114205042): CDK-activating kinase assembly factor MAT1 [K10842]
ERCC3 (114207297): general transcription and DNA repair factor IIH helicase subunit XPB [K10843; EC 5.6.2.4]
ERCC2 (114197163): general transcription and DNA repair factor IIH helicase subunit XPD isoform X1 [K10844; EC 5.6.2.3]
GTF2H5 (114209184): TFIIH basal transcription factor complex TTD-A subunit [K10845]
114200896: transcription initiation factor TFIID subunit 9-like [K14535]
TAF8 (114204445): transcription initiation factor TFIID subunit 8 [K14649]
TAF3 (114217736): transcription initiation factor TFIID subunit 3 [K14650]
114213515: LOW QUALITY PROTEIN: TATA-binding protein-associated factor 2N-like [K14651]
TAF15 (114213821): TATA-binding protein-associated factor 2N isoform X1 [K14651]
